Carbon fixation in photosynthetic organisms - Acinetobacter wuhouensis
KEGG pathway awu00710
Organism: Acinetobacter wuhouensis (Prokaryotes > Bacteria > other Gammaproteobacteria > Acinetobacter)
Projected from a reference pathway through KEGG orthologs, so not all of it need apply to this organism.
Class: Metabolism > Energy metabolism

CAM (Crassulacean acid metabolism), dark (module M00168, complete in this genome)
Step 1: Phosphoenolpyruvate + CO2 => Oxaloacetate. Orthophosphate + Oxaloacetate <=> H2O + Phosphoenolpyruvate + CO2 (R00345, EC 4.1.1.31). Catalysed by phosphoenolpyruvate carboxylase: BEN71_00920.
Step 2: Oxaloacetate => (S)-Malate. (S)-Malate + NAD+ <=> Oxaloacetate + NADH + H+ (R00342, EC 1.1.1.37). Catalysed by malate dehydrogenase: BEN71_03230.

Reductive pentose phosphate cycle (Calvin cycle) (module M00165, partly present)
Step 1: CO2 + D-Ribulose 1,5-bisphosphate => 3-Phospho-D-glycerate. Reaction R00024. No gene is listed for this step.
Step 2: 3-Phospho-D-glycerate => 3-Phospho-D-glyceroyl phosphate. ATP + 3-Phospho-D-glycerate <=> ADP + 3-Phospho-D-glyceroyl phosphate (R01512, EC 2.7.2.3). Catalysed by phosphoglycerate kinase: pgk (BEN71_10590).
Step 3: 3-Phospho-D-glyceroyl phosphate => D-Glyceraldehyde 3-phosphate. D-Glyceraldehyde 3-phosphate + Orthophosphate + NAD+ <=> 3-Phospho-D-glyceroyl phosphate + NADH + H+ (R01061, EC 1.2.1.12). Catalysed by glyceraldehyde 3-phosphate dehydrogenase (phosphorylating): BEN71_07400, BEN71_08310.
Step 4: D-Glyceraldehyde 3-phosphate <=> Glycerone phosphate (R01015, EC 5.3.1.1). Catalysed by triosephosphate isomerase (TIM): BEN71_02145.
Step 5: D-Glyceraldehyde 3-phosphate + Glycerone phosphate => D-Fructose 1,6-bisphosphate. D-Fructose 1,6-bisphosphate <=> Glycerone phosphate + D-Glyceraldehyde 3-phosphate (R01068, EC 4.1.2.13). Catalysed by fructose-bisphosphate aldolase, class II: BEN71_10580.
Step 6: D-Fructose 1,6-bisphosphate => D-Fructose 6-phosphate. D-Fructose 1,6-bisphosphate + H2O <=> D-Fructose 6-phosphate + Orthophosphate (R00762, EC 3.1.3.11). Catalysed by fructose-1,6-bisphosphatase I: BEN71_07780.
Step 7: D-Fructose 6-phosphate + D-Glyceraldehyde 3-phosphate <=> D-Erythrose 4-phosphate + D-Xylulose 5-phosphate (R01067, EC 2.2.1.1). Catalysed by transketolase: tkt (BEN71_11970).
Step 8: D-Erythrose 4-phosphate + Glycerone phosphate => Sedoheptulose 1,7-bisphosphate. Sedoheptulose 1,7-bisphosphate <=> Glycerone phosphate + D-Erythrose 4-phosphate (R01829, EC 4.1.2.13). Catalysed by fructose-bisphosphate aldolase, class II: BEN71_10580.
Step 9: From the product of step 7: D-Erythrose 4-phosphate + D-Fructose 6-phosphate => Sedoheptulose 7-phosphate + D-Glyceraldehyde 3-phosphate. Sedoheptulose 7-phosphate + D-Glyceraldehyde 3-phosphate <=> D-Erythrose 4-phosphate + D-Fructose 6-phosphate (R08575, EC 2.2.1.2). Catalysed by transaldolase: tal (BEN71_08950).
Step 10: From the product of step 8: Sedoheptulose 1,7-bisphosphate => Sedoheptulose 7-phosphate. Reaction R01845. No gene is listed for this step.
Step 11: Sedoheptulose 7-phosphate + D-Glyceraldehyde 3-phosphate <=> D-Ribose 5-phosphate + D-Xylulose 5-phosphate (R01641, EC 2.2.1.1). Catalysed by transketolase: tkt.
Step 12: D-Ribose 5-phosphate <=> D-Ribulose 5-phosphate (R01056, EC 5.3.1.6). Catalysed by ribose 5-phosphate isomerase A: rpiA (BEN71_11400).
Step 13: From the product of step 11: D-Xylulose 5-phosphate => D-Ribulose 5-phosphate. D-Ribulose 5-phosphate <=> D-Xylulose 5-phosphate (R01529, EC 5.1.3.1). Catalysed by ribulose-phosphate 3-epimerase: BEN71_04775.
Step 14: D-Ribulose 5-phosphate => D-Ribulose 1,5-bisphosphate. Reaction R01523. No gene is listed for this step.

Further reactions
* (S)-Malate <=> Pyruvate + CO2. (S)-Malate + NADP+ <=> Pyruvate + CO2 + NADPH + H+ (R00216, EC 1.1.1.40). Catalysed by malate dehydrogenase (oxaloacetate-decarboxylating)(NADP+): BEN71_06120.

Modules complete in this genome
* CAM (Crassulacean acid metabolism), dark (M00168)
